# Sulfur relay system - Candidatus Zinderia insecticola
KEGG pathway zin04122
Organism: Candidatus Zinderia insecticola (Prokaryotes > Bacteria > Betaproteobacteria > Zinderia)
Projected from a reference pathway through KEGG orthologs, so not all of it need apply to this organism.
Only part of this genome's gene assignments is listed here.
Class: Genetic Information Processing > Folding, sorting and degradation

[Genes]
  mnmA (ZICARI_191): tRNA-uridine 2-sulfurtransferase [K00566; EC 2.8.1.13]
  iscS (ZICARI_082): cysteine desulfurase [K04487; EC 2.8.1.7]
